A KEGG organism pathway
Organism: Candidatus Planktophila limnetica (Prokaryotes > Bacteria > Actinomycetota > Planktophila)
Projected from a reference pathway through KEGG orthologs, so not all of it need apply to this organism.

Genes
* PHILAsVB114_00050: peptidyl-prolyl cis-trans isomerase A (cyclophilin A) [K03767; EC 5.2.1.8]

Name of this pathway: Viral life cycle - HIV-1 - Candidatus Planktophila limnetica
KEGG pathway plim03250
Class: Genetic Information Processing > Information processing in viruses
